Target: HDAC7
Organism: Homo sapiens
Evidence: text mining, prediction, high-throughput screens or automatic expansion of pathway diagrams; not curated as such by hand
Identifier: Q8WUI4
Protein name: Histone deacetylase 7

Text-mined or predicted regulation:
- ANGPT1 (Angiopoietin-1) acts on HDAC7 [Sparser; PMID 22628435]
- PRKCA (Protein kinase C alpha type) acts on HDAC7 [NetworKIN; PMID 17570479]
- RPS6KA3 (Ribosomal protein S6 kinase alpha-3) acts on HDAC7 [NetworKIN; PMID 17570479]
- Transcription factors without a cited paper, each regulates transcription of HDAC7: ATF1, ATF7, BACH2, CREM, CTCFL, E2F7, ELF1, FOXP2, GFI1B, HMGN3, IKZF1, KDM5B, KLF1, KLF13, MAF, MAZ, MEF2B, MYB, MYNN, NEUROD1, NFE2L2, RBPJ, SMAD1, SOX6, SREBF2, VDR, YY1, ZBTB7A, ZEB1, ZFX, ZHX1, ZHX2, ZNF263, ZNF740 [ReMap, DoRothEA confidence D]; CTCF [ENCODE-distal, PAZAR, ReMap, DoRothEA confidence B]; EGR1, FOS, FOXA1, GATA2, GATA3, HNF4A [PAZAR, DoRothEA confidence D]; EP300, RAD21, SMC3 [ENCODE-distal]; ESR1, NR3C1 [ENCODE-proximal]; ETS1 [PAZAR, ReMap, DoRothEA confidence B]; FLI1 [ARACNe-GTEx, ReMap, DoRothEA confidence C]; NR2F1 [JASPAR, ReMap, DoRothEA confidence C]; NR2F2 [HOCOMOCO, ReMap, DoRothEA confidence C]; RARA [ARACNe-GTEx, HOCOMOCO, ReMap, DoRothEA confidence B]; STAT3 [ENCODE-proximal, HOCOMOCO, ReMap, DoRothEA confidence C]; TCF4 [ARACNe-GTEx, HOCOMOCO, JASPAR, ReMap, DoRothEA confidence B]; TFAP2C [ENCODE-proximal, PAZAR, DoRothEA confidence D]
- Phosphorylation at Ser155 by PKD1 [Sparser; PMID 21680539]; ANGPT1 [Sparser; PMID 22628435]
- Phosphorylation at Ser358 by PKD1 [Sparser; PMID 21680539]; ANGPT1 [Sparser; PMID 22628435]
- Phosphorylation at Ser486 by PKD1 [Sparser; PMID 21680539]; ANGPT1 [Sparser; PMID 22628435]; PRKCA [KEA; PMID 17570479]; RPS6KA3 [KEA; PMID 17570479]